Purine salvage in Agarilytica rhodophyticola 017

Genome GCF_002157225.2 (Gammaproteobacteria); 2 of 5 orthologous groups present.

- XapA, Purine nucleoside phosphorylase (COG0005; EC 2.4.2.1): BVC89_RS12615 (WP_086931526.1, 245 aa)
- Hpt1, Hypoxanthine phosphoribosyltransferase (COG2236; EC  2.4.2.8;EC 2.4.2.22): BVC89_RS23565 (WP_086933560.1, 187 aa)
Not found in this genome: DeoD (COG0813), Apt (COG0503), HptA (COG0634)
